Leucine biosynthesis

Organism: Actinidia chinensis
Source: Plant Reactome R-ACH-1119540; GO: L-leucine biosynthetic process (GO:0009098)

Inferred computationally, by protein orthology, from the curated rice pathway; names of forms and residue numbers follow that pathway's proteins.

Part of: Amino acid biosynthesis

Steps, following the curated links (steps without a link are placed after those that make their inputs):

Step 1: 2-isopropylmalate synthase
Inputs: KIV + Ac-CoA + H2O
Outputs: 2-isopropylmalate + CoA-SH
Compartment: cytosol
Catalyst: Homologues of 2-isopropylmalate synthase B (LOC_OS11G04670.1), 2-isopropylmalate synthase activity (EC 2.3.3.13)
Where:
  KIV = 3-methyl-2-oxobutanoate
  Ac-CoA = acetyl-CoA(4-)
  2-isopropylmalate = (2S)-2-isopropylmalate(2-)
  CoA-SH = coenzyme A(4-)
  Homologues of 2-isopropylmalate synthase B (LOC_OS11G04670.1) = any of CEY00_Acc08851, CEY00_Acc00209
Follows, from another pathway: dihydroxy-acid dehydratase (in Valine biosynthesis)
Followed by: step 2

Step 2: 3-isopropylmalate dehydratase
Inputs: 2-isopropylmalate
Outputs: 3-isopropylmalate
Compartment: cytosol
Catalyst: 3-isopropylmalate dehydratase, 3-isopropylmalate dehydratase activity (EC 4.2.1.33)
Where:
  3-isopropylmalate = (2R,3S)-3-isopropylmalate(2-)
  3-isopropylmalate dehydratase = any of CEY00_Acc29181, Homologues of 3-isopropylmalate dehydratase small subunit 2 (LOC_OS02G43830.1)
  Homologues of 3-isopropylmalate dehydratase small subunit 2 (LOC_OS02G43830.1) = any of CEY00_Acc28936, CEY00_Acc16731
Followed by: step 3

Step 3: 3-isopropylmalate dehydrogenase
Inputs: 3-isopropylmalate + NAD+
Outputs: 2-isopropyl-3-oxosuccinate + NADH + H+
Compartment: cytosol
Catalyst: 3-isopropylmalate dehydrogenase [mitochondrial matrix], 3-isopropylmalate dehydrogenase activity (EC 1.1.1.85)
Where:
  2-isopropyl-3-oxosuccinate = (2S)-2-isopropyl-3-oxosuccinate(2-)
  3-isopropylmalate dehydrogenase = any of Homologues of IDH (NAD) r2 (LOC_OS04G40310.1, Homologues of IDH (NAD) c (LOC_OS01G16900.1)
  Homologues of IDH (NAD) r2 (LOC_OS04G40310.1 = any of CEY00_Acc24393, CEY00_Acc10859, CEY00_Acc07211, CEY00_Acc05265
  Homologues of IDH (NAD) c (LOC_OS01G16900.1) = any of CEY00_Acc08480, CEY00_Acc24757

Step 4: Branched-chain amino acid aminotransferase
Inputs: KIC + L-Glu
Outputs: L-Leu + 2OG
Compartment: cytosol
Catalyst: Homologues of cytokinin-O-glucosyltransferase 2 (LOC_OS04G25800.1), branched-chain-amino-acid:2-oxoglutarate transaminase activity (EC 2.6.1.42)
Where:
  KIC = 4-methyl-2-oxopentanoate
  L-Glu = L-glutamate(1-)
  L-Leu = L-leucine zwitterion
  2OG = 2-oxoglutarate(2-)
  Homologues of cytokinin-O-glucosyltransferase 2 (LOC_OS04G25800.1) = any of CEY00_Acc05952, CEY00_Acc30930, CEY00_Acc05953

Genes (14): CEY00_Acc00209, CEY00_Acc05265, CEY00_Acc05952, CEY00_Acc05953, CEY00_Acc07211, CEY00_Acc08480, CEY00_Acc08851, CEY00_Acc10859, CEY00_Acc16731, CEY00_Acc24393, CEY00_Acc24757, CEY00_Acc28936, CEY00_Acc29181, CEY00_Acc30930